MapMan bin: Cell division > plastid division > thylakoid organisation > thylakoid biogenesis factor (ANU10)
Species: Manihot esculenta
Database: MapMan bin assignment (MapMan store resource 540)
Identifier: 13.5.3.7
Parent bin: Cell division > plastid division > thylakoid organisation

Genes assigned to this bin (1):
- LOC110604997 (uncharacterized LOC110604997)
